# RNA biosynthesis > RNA polymerase II-dependent transcription > transcription initiation > SNAP snRNA transcription factor complex > component SNAPC3/SRD2

Organism: Eucalyptus grandis
Source: MapMan bin assignment (PLAZA 5.0)

Genes assigned to this bin (1):
- LOC104441192 (snRNA-activating protein complex subunit)

Identifier: 15.3.3.7.2
Parent bin: RNA biosynthesis > RNA polymerase II-dependent transcription > transcription initiation > SNAP snRNA transcription factor complex
